A6IWB3
Organism: Rattus norvegicus (translated from human by orthology)
Evidence: text mining, prediction, high-throughput screens or automatic expansion of pathway diagrams; not curated as such by hand
Identifier: A6IWB3

Text-mined or predicted regulation:
1. Transcription factors without a cited paper, each regulates transcription of A6IWB3: A0A8I5ZMQ8, E2f4, Egr1, Ets1, Fos, Foxa1, Gata3, Hnf4a, Mitf, Prdm14, Spi1, Tfap2c, Zfp263 [PAZAR, DoRothEA confidence D]; A0A8I6AE94, A6HIJ2, A6HJ62, Atf2, Batf, Crem, Ebf1, Foxm1, Hmbox1, Mef2a, Mef2c, Nfatc1, Pax5, Rbpj, Runx3, Smad5, Tcf3 [ReMap, DoRothEA confidence D]; A6HC66 [ARACNe-GTEx, HOCOMOCO, JASPAR, PAZAR, DoRothEA confidence B]; Runx1 [ARACNe-GTEx, PAZAR, DoRothEA confidence D]